A KEGG organism pathway
Organism: Coccomyxa subellipsoidea (Eukaryotes > Plants > Green algae > Trebouxiophyceae)
Genes are placed on KEGG's reference pathway by orthology. The organism may not use every step.

[Reaction sequence 1]
Step 1: D-Glucose 1-phosphate => UDP-glucose. UTP + D-Glucose 1-phosphate <=> Diphosphate + UDP-glucose (R00289, EC 2.7.7.9). Catalysed by UTP---glucose-1-phosphate uridylyltransferase: COCSUDRAFT_27155.
Step 2: UDP-glucose => UDP-6-sulfoquinovose. UDP-glucose + Sulfite <=> UDP-6-sulfoquinovose + H2O (R05775, EC 3.13.1.1). Catalysed by UDP-sulfoquinovose synthase: COCSUDRAFT_54720.
Step 3: UDP-6-sulfoquinovose + 1,2-Diacyl-sn-glycerol => Sulfoquinovosyldiacylglycerol. UDP-6-sulfoquinovose + 1,2-Diacyl-sn-glycerol <=> Sulfoquinovosyldiacylglycerol + UDP (R06867). Catalysed by sulfoquinovosyltransferase: COCSUDRAFT_18860.

[Further reactions]
* (2R)-3-Sulfolactate <=> 3-Sulfopyruvate. (2R)-3-Sulfolactate + NAD+ <=> 3-Sulfopyruvate + NADH + H+ (R07136, EC 1.1.1.37). Catalysed by malate dehydrogenase: COCSUDRAFT_22780, COCSUDRAFT_29829; malate dehydrogenase: COCSUDRAFT_14794, COCSUDRAFT_22460, COCSUDRAFT_54363.

The pathway described above: Sulfoquinovose metabolism - Coccomyxa subellipsoidea
KEGG pathway csl00566

[Modules complete in this genome]
* Sulfoquinovosyldiacylglycerol (SQDG) biosynthesis, glucose-1P => SQDG (M01048)
